3-deoxy-D-manno-octulosonate biosynthesis in endosymbiont of Tevnia jerichonana (vent Tica)

Class: Carbohydrate biosynthesis. Proteins placed by automatic annotation (unreviewed entries).

Sub-pathway: 3-deoxy-D-manno-octulosonate from D-ribulose 5-phosphate
Step 2 of 3: 3-deoxy-8-phosphooctulonate synthase (EC 2.5.1.55). Genes: kdsA (TevJSym_au00500, G2FHE0)
  D-arabinose 5-phosphate + phosphoenolpyruvate + H2O = 3-deoxy-alpha-D-manno-2-octulosonate-8-phosphate + phosphate [RHEA:14053]
